Glycoside Hydrolase family GH123_6

CAZy family.
Activities in Family: : β-N-acetyl-4-sulfo-galactosaminidase (EC 3.2.1.-); Endo-β-1,3-N-acetylgalactosaminidase (EC 3.2.1.-); Endo-β-1,4-N-acetylgalactosaminidase (EC 3.2.1.-); Exo-β-1,3-N-acetylgalactosaminidase (EC 3.2.1.-); Exo-β-1,4-N-acetylgalactosaminidase (EC 3.2.1.-); Glycosphingolipid β-N-acetylgalactosaminidase (EC 3.2.1.-); β-N-acetylgalactosaminidase (EC 3.2.1.53);
Activities in Sub Family: No known activity in this subfamily.
Mechanism: Retaining e
3D Structure Status: ( β / α ) 8 barrel
Catalytic Nucleophile/Base: carbonyl oxygen of C-2 acetamido group of substrate
Catalytic Proton Donor: Glu
Note: Created after (Sumida et al., 2011) [PMID: 21297160]. Subfamilies established according to both (Moreno Prieto et al., 2024) [PMID:38129294] and (Sumida et al., 2024) [PMID:38730244]. In the latter, group 1 is GH123_4; group 2 is GH123_5; group 3 is GH123_3; group 4 is GH123_2 and group GH123 is GH123_1.